HIPK2: predicted functional interactions
Reactome functional interaction network. Organism: Homo sapiens.

HIPK2 has a predicted functional interaction (classifier score) with AXIN1 (0.91), BTRC (0.89), CTBP2 (0.91), HEXIM1 (0.89), HIPK1 (0.90), HSPA1A (0.89), MAP3K1 (0.92), MDM4 (0.89), MEF2C (0.91), MYB (0.91), SENP1 (0.89), SIAH1 (0.89), STUB1 (0.89), TP73 (0.89), USP7 (0.89).